Pentose and glucuronate interconversions in Lactobacillus gastricus PS3
Subsystem of AGORA2 Lactobacillus gastricus PS3, a genome-scale metabolic model of Lactobacillus gastricus PS3, version 2.01. It holds 6 reactions and 8 genes.
Reactions are grouped by the subsystem they have in other AGORA2 strains.

1. L-arabinitol:NADP oxidoreductase (ABTOXy), EC 1.1.1.21
   L-arabinitol + Nicotinamide adenine dinucleotide phosphate ⇌ L-arabinose + proton + Nicotinamide adenine dinucleotide phosphate - reduced  (cytoplasm)
   Genes: g.24613.CDS.970 or g.24613.CDS.747 or g.24613.CDS.513

2. L-arabinose isomerase (ARAI), EC 5.3.1.4
   L-arabinose ⇌ L-Ribulose  (cytoplasm)
   Genes: g.24613.CDS.733

3. L-ribulose-5-phosphate 3-epimerase (RB5PE)
   L-Ribulose 5-phosphate ⇌ L-Xylulose 5-phosphate  (cytoplasm)
   Genes: 1144300.3.1125_38.peg

4. L-ribulose-phosphate 4-epimerase (RBP4E), EC 5.1.3.4
   L-Ribulose 5-phosphate ⇌ D-xylulose 5-phosphate(2-)  (cytoplasm)
   Genes: g.24613.CDS.434

5. Rhamnulose-1-phosphate aldolase (xylulose-1-phosphate) (RMPA2), EC 4.1.2.19
   L-Xylulose 1-phosphate → Dihydroxyacetone phosphate + glycolaldehyde  (cytoplasm)
   Genes: g.24613.CDS.290

6. xylose isomerase (XYLI1), EC 5.3.1.5
   aldehydo-D-xylose ⇌ D-xylulose  (cytoplasm)
   Genes: g.24613.CDS.655